# Solute transport > carrier-mediated transport > MOP superfamily > MATE family

Organism: Hordeum vulgare
Source: MapMan bin assignment (PLAZA 5.0)

Solute transport > carrier-mediated transport > MOP superfamily > MATE family > metabolite transporter (DTX) (55):
Horvu_MOREX_1H01G051100 Horvu_MOREX_6H01G585900 Horvu_MOREX_3H01G141000 Horvu_MOREX_5H01G707400 Horvu_MOREX_5H01G247200 Horvu_MOREX_5H01G513600 Horvu_MOREX_7H01G343800 Horvu_MOREX_1H01G155900 Horvu_MOREX_7H01G735100 Horvu_MOREX_2H01G267200 Horvu_MOREX_2H01G310200 Horvu_MOREX_7H01G280600 Horvu_MOREX_7H01G649400 Horvu_MOREX_4H01G369200 Horvu_MOREX_2H01G406900 Horvu_MOREX_3H01G374800 Horvu_MOREX_2H01G163500 Horvu_MOREX_7H01G667000 Horvu_MOREX_1H01G024000 Horvu_MOREX_5H01G748700 Horvu_MOREX_6H01G528700 Horvu_MOREX_4H01G456800 Horvu_MOREX_6H01G390000 Horvu_MOREX_5H01G474400 Horvu_MOREX_7H01G642200
Horvu_MOREX_1H01G308100 Horvu_MOREX_5H01G539700 Horvu_MOREX_2H01G406700 Horvu_MOREX_4H01G073900 Horvu_MOREX_3H01G061700 Horvu_MOREX_5H01G489400 Horvu_MOREX_2H01G729700 Horvu_MOREX_7H01G349400 Horvu_MOREX_3H01G675000 Horvu_MOREX_5H01G312200 Horvu_MOREX_7H01G258000 Horvu_MOREX_6H01G586000 Horvu_MOREX_5H01G043200 Horvu_MOREX_1H01G523700 Horvu_MOREX_7H01G571600 Horvu_MOREX_3H01G447800 Horvu_MOREX_1H01G545500 Horvu_MOREX_2H01G381500 Horvu_MOREX_7H01G671500 Horvu_MOREX_7H01G280300 Horvu_MOREX_6H01G124200 Horvu_MOREX_3H01G095800 Horvu_MOREX_5H01G406300 Horvu_MOREX_3H01G086200 Horvu_MOREX_7H01G144000
Horvu_MOREX_7H01G294600 Horvu_MOREX_2H01G578400 Horvu_MOREX_7H01G514600 Horvu_MOREX_1H01G440200 Horvu_MOREX_3H01G035400

Solute transport > carrier-mediated transport > MOP superfamily > MATE family > metabolite transporter (EDS5) (1):
Horvu_MOREX_6H01G075500

Solute transport > carrier-mediated transport > MOP superfamily > MATE family > metal-citrate complex transporter (FRD) (6):
- Horvu_MOREX_1H01G440200
- Horvu_MOREX_4H01G164500
- Horvu_MOREX_4H01G382300
- Horvu_MOREX_5H01G219200
- Horvu_MOREX_5H01G260700
- Horvu_MOREX_6H01G612500

Identifier: 24.2.4.1
Parent bin: Solute transport > carrier-mediated transport > MOP superfamily
Child terms with annotated genes: Solute transport > carrier-mediated transport > MOP superfamily > MATE family > metabolite transporter (DTX) (55); Solute transport > carrier-mediated transport > MOP superfamily > MATE family > metabolite transporter (EDS5) (1); Solute transport > carrier-mediated transport > MOP superfamily > MATE family > metal-citrate complex transporter (FRD) (6)
